Organism: Pseudomonas brassicacearum. Proteins placed by automatic annotation (unreviewed entries).

Sub-pathway: UDP-N-acetyl-alpha-D-glucosamine from N-acetyl-alpha-D-glucosamine 1-phosphate
Step 1 of 1: UDP-N-acetylglucosamine diphosphorylase (EC 2.7.7.23); glucosamine-1-phosphate N-acetyltransferase (EC 2.3.1.157). Genes: glmU (BK659_21470, A0A423H1P7), glmU (BK660_09900, A0A423I931)
  N-acetyl-alpha-D-glucosamine 1-phosphate + UTP + H(+) = UDP-N-acetyl-alpha-D-glucosamine + diphosphate [RHEA:13509]
  alpha-D-glucosamine 1-phosphate + acetyl-CoA = N-acetyl-alpha-D-glucosamine 1-phosphate + CoA + H(+) [RHEA:13725]

Pathway: UDP-N-acetyl-alpha-D-glucosamine biosynthesis (nucleotide-sugar biosynthesis) in Pseudomonas brassicacearum.
